Cysteine and methionine metabolism - Streptomyces inhibens
KEGG pathway sine00270
Organism: Streptomyces inhibens (Prokaryotes > Bacteria > Actinomycetota > Streptomyces)
Derived from the reference map by orthology, which does not show that the pathway is active here.
Class: Metabolism > Amino acid metabolism

[Methionine degradation (module M00035, complete in this genome)]
1. L-Methionine => S-Adenosyl-L-methionine. Orthophosphate + Diphosphate + S-Adenosyl-L-methionine <=> ATP + L-Methionine + H2O (R00177, EC 2.5.1.6). Catalysed by S-adenosylmethionine synthetase: metK (KI385_09440), metK (KI385_35115).
2. S-Adenosyl-L-methionine => S-Adenosyl-L-homocysteine. S-Adenosyl-L-methionine + DNA cytosine <=> S-Adenosyl-L-homocysteine + 5-Methylcytosine in DNA (R04858, EC 2.1.1.37). Catalysed by DNA (cytosine-5)-methyltransferase 1: KI385_21470.
3. S-Adenosyl-L-homocysteine => L-Homocysteine. S-Adenosyl-L-homocysteine + H2O <=> Adenosine + L-Homocysteine (R00192, EC 3.13.2.1). Catalysed by adenosylhomocysteinase: KI385_14400, ahcY (KI385_18395), ahcY (KI385_35105).
4. L-Serine + L-Homocysteine => L-Cystathionine. L-Serine + L-Homocysteine <=> L-Cystathionine + H2O (R01290, EC 4.2.1.22). Catalysed by cystathionine beta-synthase: KI385_18755.

[Methionine biosynthesis, aspartate => homoserine => methionine (module M00017, partly present)]
1. L-Aspartate => 4-Phospho-L-aspartate. ATP + L-Aspartate <=> ADP + 4-Phospho-L-aspartate (R00480, EC 2.7.2.4). Catalysed by aspartate kinase: KI385_24745.
2. 4-Phospho-L-aspartate => L-Aspartate 4-semialdehyde. L-Aspartate 4-semialdehyde + Orthophosphate + NADP+ <=> 4-Phospho-L-aspartate + NADPH + H+ (R02291, EC 1.2.1.11). Catalysed by aspartate-semialdehyde dehydrogenase: KI385_16535, KI385_24750.
3. L-Aspartate 4-semialdehyde <=> L-Homoserine. L-Homoserine + NAD+ <=> L-Aspartate 4-semialdehyde + NADH + H+ (R01773, EC 1.1.1.3). Catalysed by homoserine dehydrogenase: KI385_30405. Alternatively: L-Homoserine + NADP+ <=> L-Aspartate 4-semialdehyde + NADPH + H+ (R01775, EC 1.1.1.3). Catalysed by homoserine dehydrogenase: KI385_30405.
4. L-Homoserine <=> O-Succinyl-L-homoserine. Reaction R01777. No gene is listed for this step.
5. O-Succinyl-L-homoserine => L-Cystathionine. O-Succinyl-L-homoserine + L-Cysteine <=> L-Cystathionine + Succinate (R03260, EC 2.5.1.48). Catalysed by cystathionine gamma-synthase: KI385_28665.
6. From the product of step 3: L-Homoserine => O-Phospho-L-homoserine. ATP + L-Homoserine <=> ADP + O-Phospho-L-homoserine (R01771, EC 2.7.1.39). Catalysed by homoserine kinase: thrB (KI385_30415).
7. O-Phospho-L-homoserine => L-Cystathionine. Reaction R13363. No gene is listed for this step.
8. L-Cystathionine => L-Homocysteine. L-Cystathionine + H2O <=> L-Homocysteine + Ammonia + Pyruvate (R01286, EC 4.4.1.13). Catalysed by cysteine-S-conjugate beta-lyase: KI385_00730.
9. L-Homocysteine => L-Methionine. 5-Methyltetrahydrofolate + L-Homocysteine <=> Tetrahydrofolate + L-Methionine (R00946, EC 2.1.1.13). Catalysed by 5-methyltetrahydrofolate--homocysteine methyltransferase: metH (KI385_10400). Alternatively: 5-Methyltetrahydropteroyltri-L-glutamate + L-Homocysteine <=> Tetrahydropteroyltri-L-glutamate + L-Methionine (R04405, EC 2.1.1.14). Catalysed by 5-methyltetrahydropteroyltriglutamate--homocysteine methyltransferase: metE (KI385_34755).

[Further reactions]
  S-Adenosylmethioninamine => 5'-Methylthioadenosine. S-Adenosylmethioninamine + Putrescine <=> 5'-Methylthioadenosine + Spermidine (R01920, EC 2.5.1.16). Catalysed by spermidine synthase: KI385_21910.
  5'-Methylthioadenosine => S-Methyl-5-thio-D-ribose 1-phosphate. 5'-Methylthioadenosine + Orthophosphate <=> Adenine + S-Methyl-5-thio-D-ribose 1-phosphate (R01402, EC 2.4.2.28). Catalysed by 5'-methylthioadenosine phosphorylase: KI385_19370, KI385_33295; purine-nucleoside/S-methyl-5'-thioadenosine phosphorylase / adenosine deaminase: pgeF (KI385_13020).
  S-Methyl-5-thio-D-ribose 1-phosphate <=> S-Methyl-5-thio-D-ribulose 1-phosphate (R04420, EC 5.3.1.23). Catalysed by methylthioribose-1-phosphate isomerase: mtnA (KI385_18335).
  L-Cystathionine <=> L-Cysteine. L-Cystathionine + H2O <=> L-Cysteine + Ammonia + 2-Oxobutanoate (R01001, EC 4.4.1.1). Catalysed by cystathionine gamma-lyase: KI385_23525.
  L-Methionine => Methanethiol. L-Methionine + H2O <=> Methanethiol + Ammonia + 2-Oxobutanoate (R00654, EC 4.4.1.11). Catalysed by methionine-gamma-lyase: KI385_43555.
  L-Homocysteine => L-Methionine. S-Methyl-L-methionine + L-Homocysteine <=> 2 L-Methionine (R11063, EC 2.1.1.10). Catalysed by homocysteine S-methyltransferase: mmuM (KI385_37630).
  O-Acetyl-L-homoserine => L-Homocysteine. O-Acetyl-L-homoserine + Thiosulfate + Thioredoxin + H+ <=> L-Homocysteine + Sulfite + Thioredoxin disulfide + Acetate (R02026). Catalysed by cystathionine gamma-synthase: KI385_28665.
  O-Acetyl-L-homoserine => L-Cystathionine. O-Acetyl-L-homoserine + L-Cysteine <=> L-Cystathionine + Acetate (R03217, EC 2.5.1.48). Catalysed by cystathionine gamma-synthase: KI385_28665.
  O-Succinyl-L-homoserine => 2-Oxobutanoate. O-Succinyl-L-homoserine + H2O <=> 2-Oxobutanoate + Succinate + Ammonia (R00999, EC 2.5.1.48). Catalysed by cystathionine gamma-synthase: KI385_28665.
  2-Oxobutanoate <=> (S)-2-Aminobutanoate. (S)-2-Aminobutanoate + 2-Oxoglutarate <=> 2-Oxobutanoate + L-Glutamate (R10991, EC 2.6.1.42). Catalysed by branched-chain amino acid aminotransferase: KI385_09800, KI385_31370.
  (S)-2-Aminobutanoate => gamma-L-Glutamyl-L-2-aminobutyrate. ATP + L-Glutamate + (S)-2-Aminobutanoate <=> ADP + Orthophosphate + gamma-L-Glutamyl-L-2-aminobutyrate (R10993, EC 6.3.2.2). Catalysed by glutamate---cysteine ligase: egtA (KI385_37425).
  O-Succinyl-L-homoserine => L-Homocysteine. O-Succinyl-L-homoserine + Hydrogen sulfide <=> L-Homocysteine + Succinate (R01288, EC 2.5.1.48). Catalysed by cystathionine gamma-synthase: KI385_28665.
  L-Cysteine <=> Pyruvate. L-Cysteine + H2O <=> Hydrogen sulfide + Pyruvate + Ammonia (R00782, EC 4.4.1.1, 4.4.1.13, 4.4.1.28). Catalysed by cystathionine gamma-lyase: KI385_23525; cysteine-S-conjugate beta-lyase: KI385_00730; L-cysteine desulfidase: KI385_08625.
  3-Sulfino-L-alanine => 3-Sulfinylpyruvate. 3-Sulfino-L-alanine + 2-Oxoglutarate <=> 3-Sulfinylpyruvate + L-Glutamate (R02619, EC 2.6.1.1). Catalysed by aspartate aminotransferase: KI385_20585, KI385_41225.
  Mercaptopyruvate => Pyruvate. Mercaptopyruvate + Thioredoxin <=> Hydrogen sulfide + Pyruvate + Thioredoxin disulfide (R03105, EC 2.8.1.2). Catalysed by thiosulfate/3-mercaptopyruvate sulfurtransferase: KI385_26570, KI385_32945.
  L-Cysteine <=> Mercaptopyruvate. L-Cysteine + 2-Oxoglutarate <=> Mercaptopyruvate + Glutamate (R00896, EC 2.6.1.1). Catalysed by aspartate aminotransferase: KI385_20585, KI385_41225.
  L-Cysteate <=> 3-Sulfopyruvate. L-Cysteate + 2-Oxoglutarate <=> 3-Sulfopyruvate + L-Glutamate (R02433, EC 2.6.1.1). Catalysed by aspartate aminotransferase: KI385_20585, KI385_41225.
  L-Cysteine <=> D-Cysteine (R00903, EC 5.1.1.10). Catalysed by amino-acid racemase: KI385_02005.
  L-Cystine => Thiocysteine. L-Cystine + H2O <=> Pyruvate + Ammonia + Thiocysteine (R02408, EC 4.4.1.1, 4.4.1.13). Catalysed by cystathionine gamma-lyase: KI385_23525; cysteine-S-conjugate beta-lyase: KI385_00730.
  L-Serine => Dehydroalanine. L-Serine <=> Dehydroalanine + H2O (R00590, EC 4.3.1.17). Catalysed by L-serine dehydratase: KI385_05995, KI385_30995.
  O-Phospho-L-serine <=> 3-Phosphonooxypyruvate. O-Phospho-L-serine + 2-Oxoglutarate <=> 3-Phosphonooxypyruvate + L-Glutamate (R04173, EC 2.6.1.52). Catalysed by phosphoserine aminotransferase: serC (KI385_27355).
  3-Phosphonooxypyruvate <=> 3-Phospho-D-glycerate. 3-Phospho-D-glycerate + NAD+ <=> 3-Phosphonooxypyruvate + NADH + H+ (R01513, EC 1.1.1.95). Catalysed by D-3-phosphoglycerate dehydrogenase / 2-oxoglutarate reductase: serA (KI385_31325), KI385_37530, KI385_38815.
  O-Phospho-L-serine => S-Sulfo-L-cysteine. O-Phospho-L-serine + Thiosulfate <=> S-Sulfo-L-cysteine + Orthophosphate (R12092, EC 2.8.5.1). Catalysed by S-sulfo-L-cysteine synthase (3-phospho-L-serine-dependent): KI385_01465, KI385_34740.
  (2R)-3-Sulfolactate <=> 3-Sulfopyruvate. (2R)-3-Sulfolactate + NAD+ <=> 3-Sulfopyruvate + NADH + H+ (R07136, EC 1.1.1.37). Catalysed by malate dehydrogenase: KI385_27935.

[Modules complete in this genome]
  Methionine degradation (M00035)
  Cysteine biosynthesis, homocysteine + serine => cysteine (M00338)
